A KEGG organism pathway
Organism: Paraburkholderia largidicola (Prokaryotes > Bacteria > Betaproteobacteria > Paraburkholderia)
Projected from a reference pathway through KEGG orthologs, so not all of it need apply to this organism.
Only part of this genome's gene assignments is listed here.

## Reaction sequence 1
Step 1: UDP => dUDP. dUDP + Thioredoxin disulfide + H2O <=> Thioredoxin + UDP (R02018, EC 1.17.4.1). Catalysed by ribonucleoside-diphosphate reductase beta chain: nrdB (PPGU16_27830).
Step 2: dUDP <=> dUTP. ATP + dUDP <=> ADP + dUTP (R02331, EC 2.7.4.6). Catalysed by nucleoside-diphosphate kinase: ndk (PPGU16_11820).
Step 3: dUTP => dUMP. dUTP + H2O <=> dUMP + Diphosphate (R02100, EC 3.6.1.23). Catalysed by dUTP diphosphatase: dut (PPGU16_06260).
Step 4: dUMP => dTMP. dUMP + 5,10-Methylenetetrahydrofolate <=> Dihydrofolate + dTMP (R02101, EC 2.1.1.45). Catalysed by thymidylate synthase: thyA (PPGU16_08630).
Step 5: dTMP => dTDP. ATP + dTMP <=> ADP + dTDP (R02094, EC 2.7.4.9). Catalysed by dTMP kinase: tmk (PPGU16_15510).
Step 6: dTDP <=> dTTP. ATP + dTDP <=> ADP + dTTP (R02093, EC 2.7.4.6). Catalysed by nucleoside-diphosphate kinase: ndk.

## Reaction sequence 2
Step 1: UMP <=> UDP. ATP + UMP <=> ADP + UDP (R00158, EC 2.7.4.22). Catalysed by uridylate kinase: pyrH (PPGU16_12740).
Step 2: UDP <=> UTP. ATP + UDP <=> ADP + UTP (R00156, EC 2.7.4.6). Catalysed by nucleoside-diphosphate kinase: ndk.
Step 3: UTP => CTP. ATP + UTP + Ammonia <=> ADP + Orthophosphate + CTP (R00571, EC 6.3.4.2). Catalysed by CTP synthase: pyrG (PPGU16_11640). Alternatively: ATP + UTP + L-Glutamine + H2O <=> ADP + Orthophosphate + CTP + L-Glutamate (R00573, EC 6.3.4.2). Catalysed by CTP synthase: pyrG.
Step 4: CTP <=> CDP. ATP + CDP <=> ADP + CTP (R00570, EC 2.7.4.6). Catalysed by nucleoside-diphosphate kinase: ndk.

## Reaction sequence 3
Step 1: L-Glutamine => Carbamoyl phosphate. 2 ATP + L-Glutamine + HCO3- + H2O <=> 2 ADP + Orthophosphate + L-Glutamate + Carbamoyl phosphate (R00575, EC 6.3.5.5). Catalysed by carbamoyl-phosphate synthase large subunit: carB (PPGU16_09480); carbamoyl-phosphate synthase small subunit: carA (PPGU16_09470).
Step 2: Carbamoyl phosphate => N-Carbamoyl-L-aspartate. Carbamoyl phosphate + L-Aspartate <=> Orthophosphate + N-Carbamoyl-L-aspartate (R01397, EC 2.1.3.2). Catalysed by aspartate carbamoyltransferase catalytic subunit: pyrB_1 (PPGU16_24980), pyrB_2 (PPGU16_55660).
Step 3: N-Carbamoyl-L-aspartate <=> (S)-Dihydroorotate. (S)-Dihydroorotate + H2O <=> N-Carbamoyl-L-aspartate (R01993, EC 3.5.2.3). Catalysed by dihydroorotase: pyrC (PPGU16_27110).
Step 4: (S)-Dihydroorotate <=> Orotate. (S)-Dihydroorotate + Quinone <=> Orotate + Hydroquinone (R01868, EC 1.3.5.2). Catalysed by dihydroorotate dehydrogenase: pyrD (PPGU16_18540).
Step 5: Orotate + 5-Phospho-alpha-D-ribose 1-diphosphate <=> Orotidine 5'-phosphate. Orotidine 5'-phosphate + Diphosphate <=> Orotate + 5-Phospho-alpha-D-ribose 1-diphosphate (R01870, EC 2.4.2.10). Catalysed by orotate phosphoribosyltransferase: pyrE (PPGU16_30240).
Step 6: Orotidine 5'-phosphate => UMP. Orotidine 5'-phosphate <=> UMP + CO2 (R00965, EC 4.1.1.23). Catalysed by orotidine-5'-phosphate decarboxylase: pyrF (PPGU16_27530).

## Reaction sequence 4
Step 1: ADP => dADP. dADP + Thioredoxin disulfide + H2O <=> Thioredoxin + ADP (R02017, EC 1.17.4.1). Catalysed by ribonucleoside-diphosphate reductase beta chain: nrdB.
Step 2: dADP => dATP. ATP + dADP <=> ADP + dATP (R01137, EC 2.7.4.6). Catalysed by nucleoside-diphosphate kinase: ndk.
Step 3: New starting compound: GDP => dGDP. dGDP + Thioredoxin disulfide + H2O <=> GDP + Thioredoxin (R02019, EC 1.17.4.1). Catalysed by ribonucleoside-diphosphate reductase beta chain: nrdB.
Step 4: dGDP => dGTP. ATP + dGDP <=> ADP + dGTP (R01857, EC 2.7.4.6). Catalysed by nucleoside-diphosphate kinase: ndk.
Step 5: New starting compound: CDP => dCDP. dCDP + Thioredoxin disulfide + H2O <=> Thioredoxin + CDP (R02024, EC 1.17.4.1). Catalysed by ribonucleoside-diphosphate reductase beta chain: nrdB.
Step 6: dCDP <=> dCTP. ATP + dCDP <=> ADP + dCTP (R02326, EC 2.7.4.6). Catalysed by nucleoside-diphosphate kinase: ndk.
Step 7: New starting compound: UDP => dUDP. Reaction R02018 (nrdB), as in step 1 of reaction sequence 1.
Step 8: dUDP <=> dUTP. Reaction R02331 (ndk), as in step 2 of reaction sequence 1.

## Further reactions
- 5,6-Dihydrouracil <=> 3-Ureidopropionate. 5,6-Dihydrouracil + H2O <=> 3-Ureidopropionate (R02269, EC 3.5.2.2). Catalysed by dihydropyrimidinase: dht (PPGU16_10680).
- (R)-5,6-Dihydrothymine <=> (R)-3-Ureidoisobutyrate. (R)-5,6-Dihydrothymine + H2O <=> (R)-3-Ureidoisobutyrate (R03055, EC 3.5.2.2). Catalysed by dihydropyrimidinase: dht.
- (Z)-3-Ureidoacrylate peracid => (Z)-3-Peroxyaminoacrylate. (Z)-3-Ureidoacrylate peracid + H2O <=> (Z)-3-Peroxyaminoacrylate + Carbamate (R09947, EC 3.5.1.110). Catalysed by ureidoacrylate peracid hydrolase: rutB_2 (PPGU16_68000).
- Uracil => UMP. UMP + Diphosphate <=> Uracil + 5-Phospho-alpha-D-ribose 1-diphosphate (R00966, EC 2.4.2.9). Catalysed by uracil phosphoribosyltransferase: upp (PPGU16_22580); pyrimidine operon attenuation protein / uracil phosphoribosyltransferase: pyrR (PPGU16_24990).
- UMP => Uridine. UMP + H2O <=> Uridine + Orthophosphate (R00963, EC 3.1.3.5). Catalysed by 5'/3'-nucleotidase: surE_1 (PPGU16_16400), surE_2 (PPGU16_72050).
- Uracil <=> Pseudouridine 5'-phosphate. Uracil + D-Ribose 5-phosphate <=> Pseudouridine 5'-phosphate + H2O (R01055, EC 4.2.1.70). Catalysed by pseudouridylate synthase: psuG (PPGU16_72690).
- dUMP => dUDP. ATP + dUMP <=> ADP + dUDP (R02098, EC 2.7.4.9). Catalysed by dTMP kinase: tmk.
- dUMP => Deoxyuridine. dUMP + H2O <=> Deoxyuridine + Orthophosphate (R02102, EC 3.1.3.5). Catalysed by 5'/3'-nucleotidase: surE_1, surE_2.
- dTMP => Thymidine. dTMP + H2O <=> Thymidine + Orthophosphate (R01569, EC 3.1.3.5). Catalysed by 5'/3'-nucleotidase: surE_1, surE_2.
- dTTP => dTMP. dTTP + H2O <=> dTMP + Diphosphate (R11323, EC 3.6.1.-). Catalysed by nucleoside triphosphate pyrophosphatase: PPGU16_22660.
- Ureidoacrylate => Aminoacrylate + Carbamate. Ureidoacrylate + H2O <=> Aminoacrylate + Carbamate (R09980, EC 3.5.1.110). Catalysed by ureidoacrylate peracid hydrolase: rutB_2.
- UTP => UMP. UTP + H2O <=> UMP + Diphosphate (R00662, EC 3.6.1.-). Catalysed by nucleoside triphosphate pyrophosphatase: PPGU16_22660.
- CTP => CMP. CTP + H2O <=> CMP + Diphosphate (R00515, EC 3.6.1.-). Catalysed by nucleoside triphosphate pyrophosphatase: PPGU16_22660.
- Cytosine => Uracil. Cytosine + H2O <=> Uracil + Ammonia (R00974, EC 3.5.4.1). Catalysed by cytosine/creatinine deaminase: codA1 (PPGU16_11260).
- CMP => Cytidine. CMP + H2O <=> Cytidine + Orthophosphate (R00511, EC 3.1.3.5). Catalysed by 5'/3'-nucleotidase: surE_1, surE_2.
- CMP <=> CDP. ATP + CMP <=> ADP + CDP (R00512, EC 2.7.4.25). Catalysed by CMP/dCMP kinase: cmk (PPGU16_08150).
- dCMP => Deoxycytidine. dCMP + H2O <=> Deoxycytidine + Orthophosphate (R01664, EC 3.1.3.5). Catalysed by 5'/3'-nucleotidase: surE_1, surE_2.
- dCMP <=> dCDP. ATP + dCMP <=> ADP + dCDP (R01665, EC 2.7.4.25). Catalysed by CMP/dCMP kinase: cmk.
- 2'-Deoxy-5-hydroxymethylcytidine-5'-diphosphate => 2'-Deoxy-5-hydroxymethylcytidine-5'-triphosphate. 2'-Deoxy-5-hydroxymethylcytidine-5'-diphosphate + ATP <=> 2'-Deoxy-5-hydroxymethylcytidine-5'-triphosphate + ADP (R00139, EC 2.7.4.6). Catalysed by nucleoside-diphosphate kinase: ndk.
- dCTP => dUTP. dCTP + H2O <=> dUTP + Ammonia (R02325, EC 3.5.4.13). Catalysed by dCTP deaminase: dcd (PPGU16_23810).
- 5-Methylcytosine => Thymine. 5-Methylcytosine + H2O <=> Thymine + Ammonia (R01411, EC 3.5.4.1). Catalysed by cytosine/creatinine deaminase: codA1.
- 3'-UMP => Uridine. 3'-UMP + H2O <=> Uridine + Orthophosphate (R01877, EC 3.1.3.6). Catalysed by 5'/3'-nucleotidase: surE_1, surE_2.
- 3'-CMP => Cytidine. 3'-CMP + H2O <=> Cytidine + Orthophosphate (R02370, EC 3.1.3.6). Catalysed by 5'/3'-nucleotidase: surE_1, surE_2.

This pathway is Pyrimidine metabolism - Paraburkholderia largidicola.
KEGG pathway plad00240
Class: Metabolism > Nucleotide metabolism

## Modules complete in this genome
- Pyrimidine degradation, uracil => beta-alanine, thymine => 3-aminoisobutanoate (M00046)
- Pyrimidine ribonucleotide biosynthesis, UMP => UDP/UTP,CDP/CTP (M00052)
- Pyrimidine deoxyribonucleotide biosynthesis, UDP => dTTP (M00938)
